One subsystem of AGORA2 Enterococcus durans IPLA 655, a genome-scale metabolic model of Enterococcus durans IPLA 655, version 2.01: 10 reactions and 11 genes.

1. Alanine Racemase, EC 5.1.1.1
   L-alanine <=> D-alanine  (cytosol)
   Genes: 1288492.4.197.peg

2. D-alanine--D-alanine ligase (EC 6.3.2.4)
   2 D-alanine + ATP => ADP + D-Alanyl-D-alanine + H+ + phosphate  (cytosol)

3. D-Aspartate:2-oxoglutarate aminotransferase
   4-hydroxy-2-oxoglutarate(2-) + D-aspartate <=> erythro-4-hydroxy-L-glutamate(1-) + Oxaloacetate  (cytosol)
   Genes: WP_005875062.1

4. Aspartate Transaminase, EC 2.6.1.1
   2-Oxoglutarate + L-aspartate <=> L-glutamate + Oxaloacetate  (cytosol)
   Genes: 1288492.4.331.peg or 1288492.4.349.peg or 1288492.4.744.peg

5. ala-L[c]:3-oxopropanoate aminotransferase, EC 2.6.1.18
   2-methyl-3-oxopropanoate + L-alanine <=> (S)-3-aminoisobutyric acid + Pyruvate  (cytosol)
   Genes: WP_005875062.1

6. N-Acetyl-L-Aspartate Amidohydrolase, EC 3.5.1.15
   N-acetyl-L-aspartate(2-) + H2O => Acetate + L-aspartate  (cytosol)
   Genes: H318_RS26175

7. Argininosuccinate Synthase, EC 6.3.4.5
   L-aspartate + ATP + L-citrulline => AMP + N(omega)-(L-Arginino)succinate + H+ + Diphosphate  (cytosol)
   Genes: 1288492.4.2914_23.peg

8. Argininosuccinate Lyase, EC 4.3.2.1
   N(omega)-(L-Arginino)succinate <=> L-arginine + Fumarate  (cytosol)
   Genes: 1288492.4.2913_26.peg or 1288492.4.730_25.peg

9. Asparagine Synthase (Glutamine-Hydrolysing), EC 6.3.5.4
   L-aspartate + ATP + L-glutamine + H2O => AMP + L-asparagine + L-glutamate + H+ + Diphosphate  (cytosol)
   Genes: 1288492.4.2170_11.peg

10. L-Asparagine Amidohydrolase / Cyanoamino Acid Metabolism / Nitrogen Metabolism Ec:3.5.1.1 Ec:3.5.1.38
   L-asparagine + H2O => L-aspartate + Ammonium  (cytosol)
   Genes: 1288492.4.2211_15.peg

Subsystem: Alanine and aspartate metabolism